Organism: Equus caballus

Ligands in cell-cell communication lists:
GDF10: listed by ConnectomeDB2025; inferred from the human pair; PMID 21518866
LOC100068680: listed by ConnectomeDB2025; inferred from the human pair; PMID 28465413
TGFB1 (Transforming growth factor beta-1 proprotein): listed by ConnectomeDB2025; inferred from the human pair; PMID 10716993
TGFB2: listed by ConnectomeDB2025; inferred from the human pair; PMID 11157754
TGFB3: listed by ConnectomeDB2025; inferred from the human pair; PMID 11850637, 12729750

Receptor: TGFBR2